Hydrogen sulfide biosynthesis in Gemmata massiliana

Class: Sulfur metabolism. Proteins placed by automatic annotation (unreviewed entries).

Sub-pathway: sulfite from sulfate
Step 1 of 3: sulfate adenylyltransferase (EC 2.7.7.4). Genes: cysD (SOIL9_42740, A0A6P2D215)
  sulfate + ATP + H(+) = adenosine 5'-phosphosulfate + diphosphate [RHEA:18133]
Step 1 of 3: sulfate adenylyltransferase (EC 2.7.7.4); adenylyl-sulfate kinase (EC 2.7.1.25). Genes: cysN (SOIL9_42720, A0A6P2D1Y5)
  sulfate + ATP + H(+) = adenosine 5'-phosphosulfate + diphosphate [RHEA:18133]
  adenosine 5'-phosphosulfate + ATP = 3'-phosphoadenylyl sulfate + ADP + H(+) [RHEA:24152]
Step 2 of 3: adenylyl-sulfate kinase (EC 2.7.1.25). Genes: cysC (SOIL9_07280, A0A6P2D869)
  adenosine 5'-phosphosulfate + ATP = 3'-phosphoadenylyl sulfate + ADP + H(+) [RHEA:24152]
